One subsystem of Gut microbiome atlas model msp_0323, a genome-scale metabolic model of unclassified Clostridiales (metagenomic species pangenome msp_0323): 9 reactions.
The model file names no subsystems; reactions are grouped by the subsystem or pathway that their identifiers have in BiGG, VMH, KEGG or MetaCyc, so a group may be only a fragment of its pathway.

- ATP + Ala-Ala + UDP-N-acetylmuramoyl-L-alanyl-D-glutamyl-L-lysine → ADP + Phosphate + H+ + UDP-N-acetylmuramoyl-L-alanyl-D-glutamyl-L-lysyl-D-alanyl-D-alanine in the cytosol. UDP-N-acetylmuramoyl-L-alanyl-D-glutamyl-L-lysine:alanyl-D-alanine (EC 6.3.2.10), no gene assigned.
- ATP + Ala-Ala + UDP-N-acetylmuramoyl-L-alanyl-gamma-D-glutamyl-L-lysine → ADP + Phosphate + H+ + UDPMurAc(oyl-L-Ala-D-gamma-Glu-L-Lys-D-Ala-D-Ala) in the cytosol. UDP-N-acetylmuramoyl-L-alanyl-D-glutamyl-L-lysine:alanyl-D-alanine (EC 6.3.2.10), no gene assigned.
- Undecaprenylphosphate + UDPMurAc(oyl-L-Ala-D-gamma-Glu-L-Lys-D-Ala-D-Ala) ⇌ UMP + MurAc(oyl-L-Ala-D-gamma-Glu-L-Lys-D-Ala-D-Ala)-diphospho- undecaprenol in the cytosol. UDPMurAc(oyl-L-Ala-D-gamma-Glu-L-Lys-D-Ala-D-Ala):undecaprenyl- (EC 2.7.8.13), no gene assigned.
- Undecaprenylphosphate + UDP-N-acetylmuramoyl-L-alanyl-D-glutamyl-6-carboxy-L-lysyl-D-alanyl- D-alanine ⇌ UMP + Undecaprenyl-diphospho-N-acetylmuramoyl-L-alanyl-D-glutamyl-meso-2-6-diaminopimeloyl-D-alanyl-D-alanine in the cytosol. UDPMurAc(oyl-L-Ala-D-gamma-Glu-L-Lys-D-Ala-D-Ala):undecaprenyl- (EC 2.7.8.13), no gene assigned.
- UDP-N-acetylglucosamine + Undecaprenyl-diphospho-N-acetylmuramoyl-L-alanyl-D-glutamyl-meso-2-6-diaminopimeloyl-D-alanyl-D-alanine ⇌ UDP + Undecaprenyl-diphospho-N-acetylmuramoyl--N-acetylglucosamine-L-ala-D-glu-meso-2-6-diaminopimeloyl-D-ala-D-ala in the cytosol. UDP-N-acetylglucosamine-N-acetylmuramyl-(pentapeptide)pyrophosphoryl-undecaprenol N-acetylglucosamine transferase (EC 2.4.1.227), no gene assigned.
- UDP-N-acetylglucosamine + MurAc(oyl-L-Ala-D-gamma-Glu-L-Lys-D-Ala-D-Ala)-diphospho- undecaprenol ⇌ UDP + Undecaprenyl-diphospho-N-acetylmuramoyl-(N-acetylglucosamine)-L-alanyl-gamma-D-glutamyl-L-lysyl-D-alanyl-D-alanine in the cytosol. UDP-N-acetylglucosamine-N-acetylmuramyl-(pentapeptide)pyrophosphoryl-undecaprenol N-acetylglucosamine transferase (EC 2.4.1.227), no gene assigned.
- ATP + NH3 + Undecaprenyl-diphospho-N-acetylmuramoyl-(N-acetylglucosamine)-L-alanyl-gamma-D-glutamyl-L-lysyl-D-alanyl-D-alanine → ADP + Phosphate + H+ + Undecaprenyl-diphospho-N-acetylmuramoyl-(N-acetylglucosamine)-L-alanyl-D-isoglutaminyl-L-lysyl-D-alanyl-D-alanine in the cytosol. Undecaprenyl-diphospho-N-acetylmuramoyl-(N-acetylglucosamine)- (EC 6.3.1.2), no gene assigned.
- ATP + Undecaprenol → ADP + Undecaprenylphosphate in the cytosol. ATP:undecaprenol phosphotransferase (EC 2.7.1.66), no gene assigned.
- H2O + Bactoprenyl diphosphate → Phosphate + H+ + Undecaprenylphosphate in the cytosol. Undecaprenyl-diphosphate phosphohydrolase (EC 3.6.1.27), no gene assigned.

Subsystem: Peptidoglycan biosynthesis